L-threonine biosynthesis in Arenicella xantha

Class: Amino-acid biosynthesis. Proteins placed by automatic annotation (unreviewed entries).

Sub-pathway: L-threonine from L-aspartate
Step 1 of 5: aspartate kinase (EC 2.7.2.4). Genes: DFR28_104249 (A0A395JH79)
  L-aspartate + ATP = 4-phospho-L-aspartate + ADP [RHEA:23776]
Step 2 of 5: aspartate-semialdehyde dehydrogenase (EC 1.2.1.11). Genes: asd (DFR28_102396, A0A395JKB2)
  L-aspartate 4-semialdehyde + phosphate + NADP(+) = 4-phospho-L-aspartate + NADPH + H(+) [RHEA:24284]
Step 3 of 5: homoserine dehydrogenase (EC 1.1.1.3). Genes: DFR28_102784 (A0A395JP63)
  L-homoserine + NAD(+) = L-aspartate 4-semialdehyde + NADH + H(+) [RHEA:15757]
Step 5 of 5: threonine synthase (EC 4.2.3.1). Genes: DFR28_102783 (A0A395JKP5)
  O-phospho-L-homoserine + H2O = L-threonine + phosphate [RHEA:10840]
